Organism: Sorghum bicolor
Source: MapMan bin assignment (PLAZA 5.0)

Genes assigned to this bin (5):
LOC8060587, LOC8080218, LOC8065469, LOC8068520, LOC110431617

MapMan bin: Solute transport > carrier-mediated transport > DMT superfamily > NST-TPT group > nucleotide sugar transporter (GONST1/2/3/4)
Identifier: 24.2.1.1.4
Parent bin: Solute transport > carrier-mediated transport > DMT superfamily > NST-TPT group
